Organism: Schizosaccharomyces cryophilus OY26. Proteins placed by automatic annotation (unreviewed entries).

Sub-pathway: (R)-mevalonate from acetyl-CoA
Step 3 of 3: hydroxymethylglutaryl-CoA reductase (NADPH) (EC 1.1.1.34). Genes: SPOG_02507 (S9VYQ2)
  (R)-mevalonate + 2 NADP(+) + CoA = (3S)-3-hydroxy-3-methylglutaryl-CoA + 2 NADPH + 2 H(+) [RHEA:15989]

Pathway: (R)-mevalonate biosynthesis (metabolic intermediate biosynthesis) in Schizosaccharomyces cryophilus OY26.
